# External stimuli response > symbiont > symbiosis signalling pathway > transcription factor (ERN1)

Organism: Cenchrus purpureus
Source: MapMan bin assignment (PLAZA 5.0)

Genes assigned to this bin (10):
GWHGAORA006507, GWHGAORA006516, GWHGAORA009283, GWHGAORA014352, GWHGAORA018833, GWHGAORA034966, GWHGAORA047041, GWHGAORA048310, GWHGAORA049295, GWHGAORA051767

Identifier: 26.10.1.7
Parent bin: External stimuli response > symbiont > symbiosis signalling pathway
